Pathway: Ascorbate and aldarate metabolism - Streptomyces camelliae
KEGG pathway scaj00053
Organism: Streptomyces camelliae (Prokaryotes > Bacteria > Actinomycetota > Streptomyces)
Projected from a reference pathway through KEGG orthologs, so not all of it need apply to this organism.
Class: Metabolism > Carbohydrate metabolism

Reactions
* UDP-glucose => UDP-glucuronate. UDP-glucose + H2O + 2 NAD+ <=> UDP-glucuronate + 2 NADH + 2 H+ (R00286, EC 1.1.1.22). Catalysed by UDPglucose 6-dehydrogenase: O1G22_19760, O1G22_25240.
* L-Ribulose 5-phosphate <=> D-Xylulose 5-phosphate (R05850, EC 5.1.3.4). Catalysed by L-ribulose-5-phosphate 4-epimerase: araD (O1G22_26940).
* L-Galactose => L-Galactono-1,4-lactone. L-Galactose + NAD+ <=> L-Galactono-1,4-lactone + NADH + H+ (R07675, EC 1.1.1.122). Catalysed by D-threo-aldose 1-dehydrogenase: O1G22_03515, O1G22_06115, O1G22_40970.
* D-Glucuronolactone <=> D-Glucarate. D-Glucuronolactone + NAD+ + 2 H2O <=> D-Glucarate + NADH + H+ (R02957, EC 1.2.1.3). Catalysed by aldehyde dehydrogenase (NAD+): O1G22_15925, O1G22_18695, O1G22_29420, O1G22_33135, O1G22_37735.
* D-Glucarate <=> 5-Dehydro-4-deoxy-D-glucarate. D-Glucarate <=> 5-Dehydro-4-deoxy-D-glucarate + H2O (R02752, EC 4.2.1.40). Catalysed by glucarate dehydratase: O1G22_28325.
* 5-Dehydro-4-deoxy-D-glucarate <=> 2,5-Dioxopentanoate. 5-Dehydro-4-deoxy-D-glucarate <=> 2,5-Dioxopentanoate + H2O + CO2 (R02279, EC 4.2.1.41). Catalysed by 5-dehydro-4-deoxyglucarate dehydratase: O1G22_32015.
* 2,5-Dioxopentanoate <=> 2-Oxoglutarate. 2,5-Dioxopentanoate + NADP+ + H2O <=> 2-Oxoglutarate + NADPH + H+ (R00264, EC 1.2.1.3). Catalysed by aldehyde dehydrogenase (NAD+): O1G22_15925, O1G22_18695, O1G22_29420, O1G22_33135, O1G22_37735.
* D-Glucarate <=> 2-Dehydro-3-deoxy-D-glucarate. D-Glucarate <=> 2-Dehydro-3-deoxy-D-glucarate + H2O (R08056, EC 4.2.1.40). Catalysed by glucarate dehydratase: O1G22_28325.
* D-Galacturonate => D-Galactaro-1,5-lactone. D-Galacturonate + NAD+ <=> D-Galactaro-1,5-lactone + NADH + H+ (R10841, EC 1.1.1.203). Catalysed by uronate dehydrogenase: O1G22_32010.
